Histidine metabolism - Schinkia acidoalkalinis CFF1
KEGG pathway sacl00340
Organism: Schinkia acidoalkalinis CFF1
The steps and any description are KEGG's general ones. This genome's genes are matched to them by orthology.
Only part of this genome's gene assignments is listed here.
Class: Metabolism > Amino acid metabolism

[Reactions]
  3-(Imidazol-4-yl)-2-oxopropyl phosphate <=> L-Histidinol phosphate. L-Histidinol phosphate + 2-Oxoglutarate <=> 3-(Imidazol-4-yl)-2-oxopropyl phosphate + L-Glutamate (R03243, EC 2.6.1.9). Catalysed by histidinol-phosphate aminotransferase: hisC (ACNQFZ_18085).
  Urocanate => 4-Imidazolone-5-propanoate. 4-Imidazolone-5-propanoate <=> Urocanate + H2O (R02914, EC 4.2.1.49). Catalysed by urocanate hydratase: hutU (ACNQFZ_21490).
